RNA processing > RNA surveillance > exosome complex > EXO9 core complex > component RRP40
Oryza brachyantha, MapMan bin assignment (PLAZA 5.0)

Identifier: 16.4.1.1.1
Parent bin: RNA processing > RNA surveillance > exosome complex > EXO9 core complex

Genes assigned to this bin (1):
- LOC102716822 (putative exosome complex component rrp40)
